Protein lipoylation via endogenous pathway in Bodo saltans

Class: Protein modification. Proteins placed by automatic annotation (unreviewed entries).

Other members. Genes: BSAL_86605 (A0A0S4J4V5)
